Protein homeostasis > protein quality control > ER Quality Control (ERQC) machinery > BiP chaperone system > ERdj3B-BiP-SDF2 chaperone complex
Lactuca sativa, MapMan bin assignment (PLAZA 5.0)

Identifier: 19.1.1.2.1
Parent bin: Protein homeostasis > protein quality control > ER Quality Control (ERQC) machinery > BiP chaperone system
Child terms with annotated genes: Protein homeostasis > protein quality control > ER Quality Control (ERQC) machinery > BiP chaperone system > ERdj3B-BiP-SDF2 chaperone complex > chaperone component BiP (7); Protein homeostasis > protein quality control > ER Quality Control (ERQC) machinery > BiP chaperone system > ERdj3B-BiP-SDF2 chaperone complex > co-chaperone component ERdj3a (1); Protein homeostasis > protein quality control > ER Quality Control (ERQC) machinery > BiP chaperone system > ERdj3B-BiP-SDF2 chaperone complex > component SDF2 (3)

Protein homeostasis > protein quality control > ER Quality Control (ERQC) machinery > BiP chaperone system > ERdj3B-BiP-SDF2 chaperone complex > chaperone component BiP (7):
- Lsat_1_v5_gn_4_59541
- Lsat_1_v5_gn_5_130141
- Lsat_1_v5_gn_5_130581
- Lsat_1_v5_gn_7_17720
- Lsat_1_v5_gn_7_17740
- Lsat_1_v5_gn_7_17780
- Lsat_1_v5_gn_7_17820

Protein homeostasis > protein quality control > ER Quality Control (ERQC) machinery > BiP chaperone system > ERdj3B-BiP-SDF2 chaperone complex > co-chaperone component ERdj3a (1):
Lsat_1_v5_gn_5_191561

Protein homeostasis > protein quality control > ER Quality Control (ERQC) machinery > BiP chaperone system > ERdj3B-BiP-SDF2 chaperone complex > component SDF2 (3):
- Lsat_1_v5_gn_5_8201
- Lsat_1_v5_gn_4_87041
- Lsat_1_v5_gn_1_32141
